Proline degradation in archaeon bin779

Genome GCA_020355185.1 (Other_Archaea); 1 of 2 orthologous groups present.

- AdhE, Succinate-semialdehyde dehydrogenase (COG1012; EC 1.2.1.16): JSV92_01960 (UCG95795.1, 333 aa), JSV92_02980 (UCG94989.1, 88 aa)
  (1) succinate semialdehyde + NADP(+) + H2O = succinate + NADPH + 2 H(+). (2) succinate semialdehyde + NAD(+) + H2O = succinate + NADH + 2 H(+)
Not found in this genome: PutA (COG0506)
